Pathway: Carotenoid biosynthesis - Herbaspirillum huttiense
KEGG pathway hhf00906
Organism: Herbaspirillum huttiense (Prokaryotes > Bacteria > Betaproteobacteria > Herbaspirillum)
The steps and any description are KEGG's general ones. This genome's genes are matched to them by orthology.
Only part of this genome's gene assignments is listed here.
Class: Metabolism > Metabolism of terpenoids and polyketides

## Reactions
Geranylgeranyl diphosphate => Prephytoene diphosphate. 2 Geranylgeranyl diphosphate <=> Diphosphate + Prephytoene diphosphate (R02065, EC 2.5.1.32). Catalysed by 15-cis-phytoene synthase: hpnD (E2K99_13805).
Prephytoene diphosphate => 15-cis-Phytoene. Prephytoene diphosphate <=> Diphosphate + 15-cis-Phytoene (R04218, EC 2.5.1.32). Catalysed by 15-cis-phytoene synthase: hpnD.
Prephytoene diphosphate => 15-cis-Phytoene. Prephytoene diphosphate <=> all-trans-Phytoene + Diphosphate (R07270, EC 2.5.1.32). Catalysed by 15-cis-phytoene synthase: hpnD.
